One subsystem of EMBL GEMs Hyphomonas polymorpha PS728, a genome-scale metabolic model of Hyphomonas polymorpha PS728: 73 reactions and 50 genes.
The model file names no subsystems; reactions are grouped by the subsystem or pathway that their identifiers have in BiGG, VMH, KEGG or MetaCyc, so a group may be only a fragment of its pathway.

1. Adenosine deaminase, EC 3.5.4.4
   Adenosine + H+ + H2O -> Inosine + Ammonium  (cytosol)
   Genes: WP_035595985.1

2. Inosine hydrolase, EC 3.2.2.8
   H2O + Inosine -> Hypoxanthine + D-Ribose  (cytosol)
   Genes: WP_051612674.1

3. Hypoxanthine dehydrogenase, EC 1.17.1.4
   H2O + Hypoxanthine + NAD+ -> H+ + NADH + Xanthine  (cytosol)
   Genes: WP_035596547.1 or WP_035596550.1 or WP_035596562.1

4. Purine-nucleoside phosphorylase (Xanthosine), EC 2.4.2.1
   Phosphate + Xanthosine <-> Alpha-D-Ribose 1-phosphate + Xanthine  (cytosol)

5. Pyrimidine-nucleoside phosphorylase (uracil), EC 2.4.2.3
   Phosphate + Uridine <-> Alpha-D-Ribose 1-phosphate + Uracil  (cytosol)

6. Deoxyuridine phosphorylase, EC 2.4.2.4
   Deoxyuridine + Phosphate <-> 2-Deoxy-D-ribose 1-phosphate + Uracil  (cytosol)

7. Purine-nucleoside phosphorylase (Deoxyinosine), EC 2.4.2.4
   Deoxyinosine + Phosphate <-> 2-Deoxy-D-ribose 1-phosphate + Hypoxanthine  (cytosol)

8. Hypoxanthine phosphoribosyltransferase (Hypoxanthine), EC 2.4.2.8
   Hypoxanthine + 5-Phospho-alpha-D-ribose 1-diphosphate -> IMP + Diphosphate  (cytosol)
   Genes: WP_084324389.1

9. Pyrimidine oxygenase
   H+ + NADH + O2 + Uracil -> NAD+ + Ureidoacrylate peracid  (cytosol)
   Genes: WP_035596826.1 and WP_035602470.1

10. Peroxyureidoacrylate hydrolase, EC 3.5.1.110
   H2O + Ureidoacrylate peracid -> Carbamate + H+ + Peroxyaminoacrylate  (cytosol)
   Genes: WP_035596835.1

11. Carbamate deaminase, EC 4.2.1.104
   Carbamate + 2 H+ -> CO2 + Ammonium  (cytosol)
   Genes: none (spontaneous)

12. Peroxyaminoacrylate reductase
   NADH + Peroxyaminoacrylate -> 3-Aminoacrylate + H2O + NAD+  (cytosol)
   Genes: WP_084324116.1

13. 3-aminoacrylate hydrolase, EC 3.5.1.-
   3-Aminoacrylate + H+ + H2O -> Malonate semialdehyde + Ammonium  (cytosol)
   Genes: WP_035601278.1

14. Xanthine dehydrogenase, EC 1.17.1.4
   H2O + NAD+ + Xanthine -> H+ + NADH + Urate  (cytosol)
   Genes: WP_035596547.1 or WP_035596550.1 or WP_035596562.1

15. Adenylate kinase, EC 2.7.4.3
   AMP + ATP <-> 2 ADP  (cytosol)
   Genes: WP_035593032.1

16. Adentylate kinase (GTP), EC 2.7.4.4
   AMP + GTP <-> ADP + GDP  (cytosol)
   Genes: WP_035593032.1 or WP_035596365.1

17. Adenylate cyclase, EC 4.6.1.1
   ATP -> CAMP + Diphosphate  (cytosol)

18. 3',5'-cyclic-nucleotide phosphodiesterase, EC 3.1.4.53
   CAMP + H2O -> AMP + H+  (cytosol)
   Genes: WP_035598774.1 or WP_051612206.1

19. Adenosine kinase, EC 2.7.1.74
   Adenosine + ATP -> ADP + AMP + H+  (cytosol)
   Genes: WP_035593032.1 or WP_035599360.1

20. AMP nucleosidase, EC 3.2.2.4
   AMP + H2O -> Adenine + Alpha-D-Ribose 5-phosphate  (cytosol)
   Genes: WP_084324139.1

21. Adenine deaminase, EC 3.5.4.2
   Adenine + H+ + H2O -> Hypoxanthine + Ammonium  (cytosol)
   Genes: WP_035594742.1 or WP_035601854.1

22. ATP amine hydrolysis (spontaneous), EC 3.5.4.18
   ATP + H+ + H2O -> ITP + Ammonium  (cytosol)
   Genes: none (spontaneous)

23. Adentylate kinase (ITP)
   AMP + ITP <-> ADP + IDP  (cytosol)
   Genes: WP_035593032.1

24. Nucleoside triphosphate pyrophosphorylase (itp), EC 3.6.1.8
   H2O + ITP -> H+ + IMP + Diphosphate  (cytosol)
   Genes: WP_035600383.1

25. Cytosine deaminase, EC 3.5.4.1
   Cytosine + H+ + H2O -> Ammonium + Uracil  (cytosol)
   Genes: WP_035598229.1

26. Cytidylate kinase (CMP), EC 2.7.4.25
   ATP + CMP <-> ADP + CDP  (cytosol)
   Genes: WP_035597929.1 or WP_035599982.1

27. Nucleoside-diphosphate kinase (ATP:CDP), EC 2.7.4.6
   ATP + CDP <-> ADP + CTP  (cytosol)
   Genes: WP_035594557.1

28. Nucleoside triphosphate pyrophosphorylase (ctp), EC 3.6.1.8
   CTP + H2O -> CMP + H+ + Diphosphate  (cytosol)
   Genes: WP_035595261.1 or WP_035597042.1 or WP_035598244.1

29. Ribonucleoside-diphosphate reductase (CDP), EC 1.17.4.1
   CDP + Reduced thioredoxin -> DCDP + H2O + Oxidized thioredoxin  (cytosol)
   Genes: WP_035594713.1 or WP_035596276.1

30. Cytidylate kinase (dCMP), EC 2.7.4.25
   ATP + DCMP <-> ADP + DCDP  (cytosol)
   Genes: WP_035597929.1 or WP_035599982.1

31. Nucleoside-diphosphate kinase (ATP:dCDP), EC 2.7.4.6
   ATP + DCDP <-> ADP + DCTP  (cytosol)
   Genes: WP_035594557.1

32. Nucleoside triphosphate pyrophosphorylase (dctp), EC 3.6.1.65
   DCTP + H2O -> DCMP + H+ + Diphosphate  (cytosol)
   Genes: WP_035595261.1 or WP_035597042.1 or WP_035598244.1

33. Deoxyadenosine deaminase, EC 3.5.4.4
   Deoxyadenosine + H+ + H2O -> Deoxyinosine + Ammonium  (cytosol)
   Genes: WP_035595985.1

34. Deoxycytidine deaminase, EC 3.5.4.5
   Deoxycytidine + H+ + H2O -> Deoxyuridine + Ammonium  (cytosol)
   Genes: WP_035594939.1

35. Deoxyuridine kinase (ATP:Deoxyuridine), EC 2.7.1.21
   ATP + Deoxyuridine -> ADP + DUMP + H+  (cytosol)
   Genes: WP_035595230.1

36. 5'-nucleotidase (dUMP), EC 3.1.3.89
   DUMP + H2O -> Deoxyuridine + Phosphate  (cytosol)
   Genes: WP_035597975.1

37. Thymidylate synthase, EC 2.1.1.45
   DUMP + 5,10-Methylenetetrahydrofolate -> 7,8-Dihydrofolate + DTMP  (cytosol)
   Genes: WP_084324099.1

38. DTMP kinase, EC 2.7.4.9
   ATP + DTMP <-> ADP + DTDP  (cytosol)
   Genes: WP_035602458.1

39. Nucleoside-diphosphate kinase (ATP:dTDP), EC 2.7.4.6
   ATP + DTDP <-> ADP + DTTP  (cytosol)
   Genes: WP_035594557.1

40. Nucleoside triphosphate pyrophosphorylase (dttp), EC 3.6.1.19
   DTTP + H2O -> DTMP + H+ + Diphosphate  (cytosol)
   Genes: WP_035597042.1

41. 5'-nucleotidase (dTMP), EC 3.1.3.89
   DTMP + H2O -> Phosphate + Thymidine  (cytosol)
   Genes: WP_035597975.1

42. Thymidine kinase (ATP:thymidine), EC 2.7.1.21
   ATP + Thymidine -> ADP + DTMP + H+  (cytosol)
   Genes: WP_035595230.1

43. Diguanylate cyclase
   2 GTP -> 2 Diphosphate + Cyclic diguanosine monophosphate  (cytosol)
   Genes: WP_035593420.1 or WP_035593423.1 or WP_035594516.1 or WP_035596609.1 or WP_035596763.1 or WP_035597027.1 or WP_051612206.1 or WP_051612359.1 or WP_051612372.1 or WP_084324132.1

44. GTP diphosphohydrolase, EC 3.6.1.5
   GTP + 2 H2O -> GMP + 2 H+ + 2 Phosphate  (cytosol)
   Genes: WP_051612548.1

45. Guanylate kinase (GMP:ATP), EC 2.7.4.8
   ATP + GMP <-> ADP + GDP  (cytosol)
   Genes: WP_035596365.1

46. GTP amine hydrolysis (spontaneous)
   GTP + H+ + H2O -> Ammonium + XTP  (cytosol)
   Genes: none (spontaneous)

47. Nucleoside triphosphate pyrophosphorylase (xtp), EC 3.6.1.66
   H2O + XTP -> H+ + Diphosphate + Xanthosine 5'-phosphate  (cytosol)
   Genes: WP_035600383.1

48. Guanine deaminase, EC 3.5.4.3
   Guanine + H+ + H2O -> Ammonium + Xanthine  (cytosol)
   Genes: WP_084324223.1 or WP_084324224.1

49. Guanine phosphoribosyltransferase, EC 2.4.2.8
   Guanine + 5-Phospho-alpha-D-ribose 1-diphosphate -> GMP + Diphosphate  (cytosol)
   Genes: WP_084324389.1

50. Linear diguanylate phosphodiesterase
   H2O + 5-Phosphoguanylyl(3->5)guanosine -> 2 GMP + H+  (cytosol)

51. Nucleoside-diphosphate kinase (ATP:GDP), EC 2.7.4.6
   ATP + GDP <-> ADP + GTP  (cytosol)
   Genes: WP_035594557.1

52. Nucleoside-diphosphate kinase (ATP:UDP), EC 2.7.4.6
   ATP + UDP <-> ADP + UTP  (cytosol)
   Genes: WP_035594557.1

53. Nucleoside triphosphate pyrophosphorylase (utp), EC 3.6.1.8
   H2O + UTP -> H+ + Diphosphate + UMP  (cytosol)
   Genes: WP_035597042.1

54. 5'-nucleotidase (UMP), EC 3.1.3.5
   H2O + UMP -> Phosphate + Uridine  (cytosol)
   Genes: WP_035593792.1 or WP_035597975.1

55. UMP kinase, EC 2.7.4.4
   ATP + UMP <-> ADP + UDP  (cytosol)
   Genes: WP_035597929.1 or WP_035599982.1

56. Nicotinate-nucleotide adenylyltransferase, EC 2.7.7.18
   ATP + H+ + Nicotinate D-ribonucleotide <-> Deamino-NAD+ + Diphosphate  (cytosol)
   Genes: WP_084324385.1

57. 5'-nucleotidase (CMP), EC 3.1.3.91
   CMP + H2O -> Cytidine + Phosphate  (cytosol)
   Genes: WP_035593792.1

58. Cytidine deaminase, EC 3.5.4.5
   Cytidine + H+ + H2O -> Ammonium + Uridine  (cytosol)
   Genes: WP_035594939.1

59. Nucleoside triphosphate pyrophosphorylase (gtp), EC 3.6.1.8
   GTP + H2O -> GMP + H+ + Diphosphate  (cytosol)
   Genes: WP_035595261.1 or WP_035597042.1

60. Nucleoside triphosphate pyrophosphorylase (atp), EC 3.6.1.8
   ATP + H2O -> AMP + H+ + Diphosphate  (cytosol)
   Genes: WP_035597042.1

61. Ribonucleoside-diphosphate reductase (ADP), EC 1.17.4.1
   ADP + Reduced thioredoxin -> DADP + H2O + Oxidized thioredoxin  (cytosol)
   Genes: WP_035594713.1 or WP_035596276.1

62. Deoxyadenylate kinase, EC 2.7.4.3
   ATP + DAMP <-> ADP + DADP  (cytosol)
   Genes: WP_035593032.1

63. Nucleoside-diphosphate kinase (ATP:dADP), EC 2.7.4.6
   ATP + DADP <-> ADP + DATP  (cytosol)
   Genes: WP_035594557.1

64. Nucleoside triphosphate pyrophosphorylase (datp), EC 3.6.1.19
   DATP + H2O -> DAMP + H+ + Diphosphate  (cytosol)
   Genes: WP_035597042.1

65. Ribonucleoside-diphosphate reductase (GDP), EC 1.17.4.1
   GDP + Reduced thioredoxin -> DGDP + H2O + Oxidized thioredoxin  (cytosol)
   Genes: WP_035594713.1 or WP_035596276.1

66. Deoxyguanylate kinase (dGMP:ATP), EC 2.7.4.8
   ATP + DGMP <-> ADP + DGDP  (cytosol)
   Genes: WP_035596365.1

67. Nucleoside-diphosphate kinase (ATP:dGDP), EC 2.7.4.6
   ATP + DGDP <-> ADP + DGTP  (cytosol)
   Genes: WP_035594557.1

68. Nucleoside triphosphate pyrophosphorylase (dgtp), EC 3.6.1.19
   DGTP + H2O -> DGMP + H+ + Diphosphate  (cytosol)
   Genes: WP_035595261.1 or WP_035597042.1

69. Nucleoside triphosphate tripolyhydrolase, EC 3.1.5.1
   DGTP + H2O -> Deoxyguanosine + Inorganic triphosphate  (cytosol)
   Genes: WP_035599337.1

70. Ribonucleoside-diphosphate reductase (UDP), EC 1.17.4.1
   Reduced thioredoxin + UDP -> DUDP + H2O + Oxidized thioredoxin  (cytosol)
   Genes: WP_035594713.1 or WP_035596276.1

71. Nucleoside-diphosphate kinase (ATP:dUDP), EC 2.7.4.6
   ATP + DUDP <-> ADP + DUTP  (cytosol)
   Genes: WP_035594557.1

72. DUTP diphosphatase, EC 3.6.1.23
   DUTP + H2O -> DUMP + H+ + Diphosphate  (cytosol)
   Genes: WP_035600450.1

73. Xanthosine hydrolase, EC 3.2.2.1
   H2O + Xanthosine -> D-Ribose + Xanthine  (cytosol)
   Genes: WP_051612674.1

Genes: WP_035601278.1, WP_035595985.1, WP_035594742.1, WP_035601854.1, WP_035593032.1, WP_035596365.1, WP_035599360.1, WP_084324139.1, WP_035598229.1, WP_035594939.1, WP_035597929.1, WP_035599982.1, WP_035593420.1, WP_035593423.1, WP_035594516.1, WP_035596609.1, WP_035596763.1, WP_035597027.1, WP_051612206.1, WP_051612359.1, WP_051612372.1, WP_084324132.1, WP_035602458.1, WP_035595230.1, WP_035600450.1, WP_051612548.1, WP_084324223.1, WP_084324224.1, WP_084324389.1, WP_035596547.1, WP_035596550.1, WP_035596562.1, WP_051612674.1, WP_035594557.1, WP_084324385.1, WP_035597975.1, WP_035593792.1, WP_035595261.1, WP_035597042.1, WP_035600383.1, WP_035598244.1, WP_035599337.1, WP_035598774.1, WP_084324116.1, WP_035596826.1, WP_035602470.1, WP_035594713.1, WP_035596276.1, WP_084324099.1, WP_035596835.1

Subsystem: Nucleotide Salvage Pathway